L-methionine biosynthesis via de novo pathway in Azospirillum humicireducens

Class: Amino-acid biosynthesis. Proteins placed by automatic annotation (unreviewed entries).

Sub-pathway: L-homocysteine from O-succinyl-L-homoserine
Step 1 of 1. Genes: metZ (A6A40_06870, A0A160JFH6)
  O-succinyl-L-homoserine + hydrogen sulfide = L-homocysteine + succinate [RHEA:27826]

Sub-pathway: L-homoserine from L-aspartate
Step 1 of 3: aspartate kinase (EC 2.7.2.4). Genes: A6A40_11440 (A0A160JHY7)
  L-aspartate + ATP = 4-phospho-L-aspartate + ADP [RHEA:23776]
Step 2 of 3: aspartate-semialdehyde dehydrogenase (EC 1.2.1.11). Genes: asd (A6A40_04815, A0A160JEP9), asd (A6A40_09835, A0A160JHC0)
  L-aspartate 4-semialdehyde + phosphate + NADP(+) = 4-phospho-L-aspartate + NADPH + H(+) [RHEA:24284]

Sub-pathway: L-methionine from L-homocysteine (MetH route)
Step 1 of 1: methionine synthase (EC 2.1.1.13). Genes: metH (A6A40_03125, A0A168Y1S8)
  (6S)-5-methyl-5,6,7,8-tetrahydrofolate + L-homocysteine = (6S)-5,6,7,8-tetrahydrofolate + L-methionine [RHEA:11172]

Sub-pathway: O-acetyl-L-homoserine from L-homoserine
Step 1 of 1: homoserine O-acetyltransferase (EC 2.3.1.31). Genes: metXA (A6A40_21360, A0A2R4VT29)
  L-homoserine + acetyl-CoA = O-acetyl-L-homoserine + CoA [RHEA:13701]

Not placed at a step:
Other members. Genes: A6A40_06580 (A0A160JFD8)
